Organism: Camptotheca acuminata
Source: CacuminataCyc enzyme list, placed on PMN pathways by enzyme name (computationally predicted pathway/genome database)

Reactions in order:
1. UDP-α-D-glucose + cellulose => cellulose + UDP (EC 2.4.1.12)
   enzyme: cellulose synthase, encoded by CACGENE07387, CACGENE07592, CACGENE08011, CACGENE08054, CACGENE08424, CACGENE09056, CACGENE26468, CACGENE10873, CACGENE27354, CACGENE12204, CACGENE12829, CACGENE12830, CACGENE13531, CACGENE13605, CACGENE13607, CACGENE13812, CACGENE15691, CACGENE15855, CACGENE16739, CACGENE17948, CACGENE17949, CACGENE01486, CACGENE02974, CACGENE23726, CACGENE24004, CACGENE24005, CACGENE24007, CACGENE24535, CACGENE24536, CACGENE24537, CACGENE24538, CACGENE24539, CACGENE24540, CACGENE24541, CACGENE24542, CACGENE24685

Genes (36): CACGENE07387, CACGENE07592, CACGENE08011, CACGENE08054, CACGENE08424, CACGENE09056, CACGENE26468, CACGENE10873, CACGENE27354, CACGENE12204, CACGENE12829, CACGENE12830, CACGENE13531, CACGENE13605, CACGENE13607, CACGENE13812, CACGENE15691, CACGENE15855, CACGENE16739, CACGENE17948, CACGENE17949, CACGENE01486, CACGENE02974, CACGENE23726, CACGENE24004, CACGENE24005, CACGENE24007, CACGENE24535, CACGENE24536, CACGENE24537, CACGENE24538, CACGENE24539, CACGENE24540, CACGENE24541, CACGENE24542, CACGENE24685

Pathway name: cellulose biosynthesis

Identifier: PWY-1001
Pathway class: Primary Cell Wall; Polysaccharide Biosynthesis; Secondary Cell Wall
Evidence in the reference record: experimental

Summary (from the reference record of this pathway):
Cellulose is present universally in the cell walls of plants. It accounts for about 20% (by weight) of the primary cell walls and about 50% of the secondary cell walls. The primary structure of cellulose is a linear array of D-glucose joined by beta (1,4) glycosyl linkage. The biosynthesis of cellulose is catalyzed by the cellulose synthase enzyme complex which is visualized as rosettes located in the plasma membrane. It is proposed that each rosette is composed of six subunits, and each rosette subunit in turn is composed of 6 cellulose synthases. Each individual cellulose synthase catalyzes the formation of one glucan chain which then associates with neighbor chains of the same rosette to form cellulose microfibrils [PMID 12514238]. In Arabidopsis, at least six cellulose synthase genes were shown to be required in cellulose synthesis. CesA1, CesA3, and CesA6 are involved in cellulose biosynthesis in the primary walls. CesA4, CesA7, and CesA8 are involved in cellulose synthesis in the secondary walls. Mutant and mutant complementation analysis indicate that these isoforms of cellulose synthase are not functionally redundant. UDP-glucose channeled from sucrose degradation is the substrate for cellulose synthesis. It was hypothesized that cellulose synthesis needs a primer. Recent work in cotton has shown that sitosterol-beta-glucose can serve as a primer. UDP-glucose can be used to form sterol cellodextrins from sitosterol-beta-glucose, presumably catalyzed by a cellulose synthase [PMID 11778054]. In addition to cellulose synthase, endo-1,4-beta-glucanase is also required in cellulose biosynthesis. It is possibly involved in trimming off defective glucans from the growing microfibrils, or cleaving off the sitosterol-beta-glucose primer from the growing glucan chains [PMID 11351091].
